Vitamin B12 metabolism in Streptococcus pseudopneumoniae IS7493
Subsystem of AGORA2 Streptococcus pseudopneumoniae IS7493, a genome-scale metabolic model of Streptococcus pseudopneumoniae IS7493, version 2.01. It holds 5 reactions.

reaction | equation | compartment | EC | gene rule | PMID
Cobinamide adenyltransferase | ATP + Cobinamide + H+ ⇌ Adenosyl cobinamide + triphosphate(5-) | cytosol | 2.5.1.17 | - | -
Adenosyl cobinamide kinase (GTP) | Adenosyl cobinamide + GTP → Adenosyl cobinamide phosphate + GDP + H+ | cytosol | 2.7.1.156 | - | -
Adenosyl cobinamide phosphate guanyltransferase | Adenosyl cobinamide phosphate + GTP + H+ → Adenosine-GDP-cobinamide + Diphosphate | cytosol | 2.7.1.156 | - | -
Adenosylcobalamin 5-phosphate synthase | Adenosine-GDP-cobinamide + N1-(alpha-D-ribosyl)-5,6-dimethylbenzimidazole → Adenosylcobalamin + GMP + H+ | cytosol | 3.1.3.73 | - | -
alpha-ribazole 5-phosphate phosphatase | N1-(5-Phospho-alpha-D-ribosyl)-5,6-dimethylbenzimidazole + H2O → phosphate + N1-(alpha-D-ribosyl)-5,6-dimethylbenzimidazole | cytosol | 3.1.3.- | - | -